MapMan bin: Carbohydrate metabolism > starch metabolism > granule initiation > initiation factor (PTST3)
Species: Davidia involucrata
Database: MapMan bin assignment (PLAZA 5.0)
Identifier: 3.2.1.2
Parent bin: Carbohydrate metabolism > starch metabolism > granule initiation

Genes assigned to this bin (1):
- Dinv35791
